Organism: Allostigmatella erecta. Proteins placed by automatic annotation (unreviewed entries).

Sub-pathway: 4-methyl-5-(2-phosphoethyl)-thiazole from 5-(2-hydroxyethyl)-4-methylthiazole
Step 1 of 1: hydroxyethylthiazole kinase (EC 2.7.1.50). Genes: thiM (SAMN05443639_107308, A0A1I0JI30)
  5-(2-hydroxyethyl)-4-methylthiazole + ATP = 4-methyl-5-(2-phosphooxyethyl)-thiazole + ADP + H(+) [RHEA:24212]

Sub-pathway: thiamine phosphate from 4-amino-2-methyl-5-diphosphomethylpyrimidine and 4-methyl-5-(2-phosphoethyl)-thiazole
Step 1 of 1: thiamine phosphate synthase (EC 2.5.1.3). Genes: thiE (SAMN05443639_107309, A0A1I0JIB2)
  4-methyl-5-(2-phosphooxyethyl)-thiazole + 4-amino-2-methyl-5-(diphosphooxymethyl)pyrimidine + H(+) = thiamine phosphate + diphosphate [RHEA:22328]
  2-[(2R,5Z)-2-carboxy-4-methylthiazol-5(2H)-ylidene]ethyl phosphate + 4-amino-2-methyl-5-(diphosphooxymethyl)pyrimidine + 2 H(+) = thiamine phosphate + CO2 + diphosphate [RHEA:47844]
  2-(2-carboxy-4-methylthiazol-5-yl)ethyl phosphate + 4-amino-2-methyl-5-(diphosphooxymethyl)pyrimidine + 2 H(+) = thiamine phosphate + CO2 + diphosphate [RHEA:47848]

Sub-pathway: thiamine diphosphate from thiamine phosphate
Step 1 of 1: thiamine-phosphate kinase (EC 2.7.4.16). Genes: thiL (SAMN05443639_111181, A0A1I0KJT9)
  thiamine phosphate + ATP = thiamine diphosphate + ADP [RHEA:15913]

Not placed at a step:
Member: phosphomethylpyrimidine synthase (EC 4.1.99.17). Genes: thiC (SAMN05443639_101103, A0A1H9YXR7)
  5-amino-1-(5-phospho-beta-D-ribosyl)imidazole + S-adenosyl-L-methionine = 4-amino-2-methyl-5-(phosphooxymethyl)pyrimidine + CO + 5'-deoxyadenosine + formate + L-methionine + 3 H(+) [RHEA:24840]
Member: thiazole synthase (EC 2.8.1.10). Genes: SAMN05443639_12358 (A0A1I0LC19)
  [ThiS sulfur-carrier protein]-C-terminal-Gly-aminoethanethioate + 2-iminoacetate + 1-deoxy-D-xylulose 5-phosphate = [ThiS sulfur-carrier protein]-C-terminal Gly-Gly + 2-[(2R,5Z)-2-carboxy-4-methylthiazol-5(2H)-ylidene]ethyl phosphate + 2 H2O + H(+) [RHEA:26297]
Other members. Genes: SAMN05443639_103565 (A0A1I0FW96), SAMN05443639_110206 (A0A1I0KF16)

Pathway: thiamine diphosphate biosynthesis (cofactor biosynthesis) in Allostigmatella erecta.
